A KEGG organism pathway
Organism: Candidatus Melainabacteria bacterium MEL.A1 (Prokaryotes > Bacteria > Melainabacteria > unclassified Melainabacteria)
Genes are placed on KEGG's reference pathway by orthology. The organism may not use every step.

Reaction sequence 1
(1) L-Valine <=> 3-Methyl-2-oxobutanoic acid. L-Valine + 2-Oxoglutarate <=> 3-Methyl-2-oxobutanoic acid + L-Glutamate (R01214, EC 2.6.1.42). Catalysed by branched-chain amino acid aminotransferase: BHV42_08615.
(2) 3-Methyl-2-oxobutanoic acid => 2-Dehydropantoate. 5,10-Methylenetetrahydrofolate + 3-Methyl-2-oxobutanoic acid + H2O <=> Tetrahydrofolate + 2-Dehydropantoate (R01226, EC 2.1.2.11). Catalysed by 3-methyl-2-oxobutanoate hydroxymethyltransferase: BHV42_07695.
(3) 2-Dehydropantoate <=> (R)-Pantoate. (R)-Pantoate + NADP+ <=> 2-Dehydropantoate + NADPH + H+ (R02472, EC 1.1.1.169). Catalysed by 2-dehydropantoate 2-reductase: BHV42_09185.
(4) New starting compound: L-Aspartate => beta-Alanine. L-Aspartate <=> beta-Alanine + CO2 (R00489, EC 4.1.1.11). Catalysed by aspartate 1-decarboxylase: BHV42_08430.
(5) (R)-Pantoate + beta-Alanine => Pantothenate. ATP + (R)-Pantoate + beta-Alanine <=> AMP + Diphosphate + Pantothenate (R02473, EC 6.3.2.1). Catalysed by pantoate--beta-alanine ligase: BHV42_07700.

Reaction sequence 2
(1) Pantothenate => D-4'-Phosphopantothenate. ATP + Pantothenate <=> ADP + D-4'-Phosphopantothenate (R03018, EC 2.7.1.33). Catalysed by type III pantothenate kinase: BHV42_08145.
(2) D-4'-Phosphopantothenate => (R)-4'-Phosphopantothenoyl-L-cysteine. CTP + D-4'-Phosphopantothenate + L-Cysteine <=> CMP + Diphosphate + (R)-4'-Phosphopantothenoyl-L-cysteine (R04231, EC 6.3.2.5). Catalysed by phosphopantothenoylcysteine decarboxylase / phosphopantothenate---cysteine ligase: BHV42_04355.
(3) (R)-4'-Phosphopantothenoyl-L-cysteine => Pantetheine 4'-phosphate. (R)-4'-Phosphopantothenoyl-L-cysteine <=> Pantetheine 4'-phosphate + CO2 (R03269, EC 4.1.1.36). Catalysed by phosphopantothenoylcysteine decarboxylase / phosphopantothenate---cysteine ligase: BHV42_04355.
(4) Pantetheine 4'-phosphate <=> Dephospho-CoA. ATP + Pantetheine 4'-phosphate <=> Diphosphate + Dephospho-CoA (R03035, EC 2.7.7.3). Catalysed by pantetheine-phosphate adenylyltransferase: BHV42_07745.
(5) Dephospho-CoA => CoA. ATP + Dephospho-CoA <=> ADP + CoA (R00130, EC 2.7.1.24). Catalysed by dephospho-CoA kinase: BHV42_02095.

Further reactions
CoA + Apo-[acyl-carrier protein] => Acyl-carrier protein + Adenosine 3',5'-bisphosphate. CoA + Apo-[acyl-carrier protein] <=> Adenosine 3',5'-bisphosphate + Acyl-carrier protein (R01625, EC 2.7.8.7). Catalysed by holo-[acyl-carrier protein] synthase: BHV42_06835.
Pyruvate => (S)-2-Acetolactate. (S)-2-Acetolactate + CO2 <=> 2 Pyruvate (R00226, EC 2.2.1.6). Catalysed by acetolactate synthase I/II/III large subunit: BHV42_02630.
(S)-2-Acetolactate => (R)-2,3-Dihydroxy-3-methylbutanoate. (R)-2,3-Dihydroxy-3-methylbutanoate + NADP+ <=> (S)-2-Acetolactate + NADPH + H+ (R04439, EC 1.1.1.86). Catalysed by ketol-acid reductoisomerase: BHV42_02470.
(R)-2,3-Dihydroxy-3-methylbutanoate => 3-Methyl-2-oxobutanoic acid. (R)-2,3-Dihydroxy-3-methylbutanoate <=> 3-Methyl-2-oxobutanoic acid + H2O (R04441, EC 4.2.1.9). Catalysed by dihydroxy-acid dehydratase: BHV42_03290.
Pantetheine => Pantetheine 4'-phosphate. ATP + Pantetheine <=> ADP + Pantetheine 4'-phosphate (R02971, EC 2.7.1.33). Catalysed by type III pantothenate kinase: BHV42_08145.
N-((R)-Pantothenoyl)-L-cysteine => (R)-4'-Phosphopantothenoyl-L-cysteine. ATP + N-((R)-Pantothenoyl)-L-cysteine <=> ADP + (R)-4'-Phosphopantothenoyl-L-cysteine (R04391, EC 2.7.1.33). Catalysed by type III pantothenate kinase: BHV42_08145.

This pathway is Pantothenate and CoA biosynthesis - Candidatus Melainabacteria bacterium MEL.A1.
KEGG pathway mbf00770
Class: Metabolism > Metabolism of cofactors and vitamins

Modules complete in this genome
Pantothenate biosynthesis, valine/L-aspartate => pantothenate (M00119)
Coenzyme A biosynthesis, pantothenate => CoA (M00120)
